RNA biosynthesis > DNA-dependent RNA polymerase (Pol) complexes > Pol V catalytic subunits > subunit 2
Arabidopsis thaliana, MapMan bin assignment (Mercator4 X4, Ensembl Plants 39)

Identifier: 15.1.5.2
Parent bin: RNA biosynthesis > DNA-dependent RNA polymerase (Pol) complexes > Pol V catalytic subunits

Genes assigned to this bin (2):
- NRPD2A (nuclear RNA polymerase D2A)
- NRPD2B (nuclear RNA polymerase D2B)
